A KEGG organism pathway
Organism: Streptococcus australis (Prokaryotes > Bacteria > Bacilli > Streptococcus)
Projected from a reference pathway through KEGG orthologs, so not all of it need apply to this organism.

Reactions:
- N-Acylsphingosine => Glucosylceramide. UDP-glucose + N-Acylsphingosine <=> UDP + Glucosylceramide (R01497, EC 2.4.1.80). Catalysed by ceramide glucosyltransferase: FNV0895 (NCTC3168_01774).
- Lactosylceramide => Glucosylceramide. Lactosylceramide + H2O <=> Glucosylceramide + D-Galactose (R03355, EC 3.2.1.23). Catalysed by beta-galactosidase: bgaA (NCTC3168_00888).
- Gangliotriaosylceramide-II3 sulfate => Lactosylceramide sulfate. Gangliotriaosylceramide-II3 sulfate + H2O <=> Lactosylceramide sulfate + N-Acetyl-D-galactosamine (R12963, EC 3.2.1.52). Catalysed by hexosaminidase: nagZ2 (NCTC3168_00413), NCTC3168_00577.
- Globoside => alpha-D-Galactosyl-(1->4)-beta-D-galactosyl-(1->4)-beta-D-glucosyl-(1<->1)-ceramide. alpha-D-Galactosyl-(1->4)-beta-D-galactosyl-(1->4)-beta-D-glucosyl-(1<->1)-ceramide + N-Acetyl-D-galactosamine <=> Globoside + H2O (R04184, EC 3.2.1.52). Catalysed by hexosaminidase: nagZ2, NCTC3168_00577.
- N-Acetyl-D-galactosaminyl-(N-acetylneuraminyl)-D-galactosyl-D-glucosylceramide => GM3. N-Acetyl-D-galactosaminyl-(N-acetylneuraminyl)-D-galactosyl-D-glucosylceramide + H2O <=> GM3 + N-Acetyl-D-galactosamine (R04586, EC 3.2.1.52). Catalysed by hexosaminidase: nagZ2, NCTC3168_00577.
- GA2 => Lactosylceramide. GA2 + H2O <=> Lactosylceramide + N-Acetyl-D-galactosamine (R03492, EC 3.2.1.52). Catalysed by hexosaminidase: nagZ2, NCTC3168_00577.

This pathway is Sphingolipid metabolism - Streptococcus australis.
KEGG pathway saup00600
Class: Metabolism > Lipid metabolism
